Pyridoxine 5'-phosphate biosynthesis in Ooceraea biroi

Class: Cofactor biosynthesis. Proteins placed by automatic annotation (unreviewed entries).

Sub-pathway: pyridoxine 5'-phosphate from D-erythrose 4-phosphate
Step 3 of 5: phosphoserine transaminase (EC 2.6.1.52). Genes: X777_06486 (A0A026WBG9)
  O-phospho-L-serine + 2-oxoglutarate = 3-phosphooxypyruvate + L-glutamate [RHEA:14329]
  4-(phosphooxy)-L-threonine + 2-oxoglutarate = (R)-3-hydroxy-2-oxo-4-phosphooxybutanoate + L-glutamate [RHEA:16573]
